L-proline biosynthesis in Apiotrichum porosum

Class: Amino-acid biosynthesis. Proteins placed by automatic annotation (unreviewed entries).

Sub-pathway: L-glutamate 5-semialdehyde from L-glutamate
Step 2 of 2: glutamate-5-semialdehyde dehydrogenase (EC 1.2.1.41). Genes: EHS24_002116 (A0A427XHN2)
  L-glutamate 5-semialdehyde + phosphate + NADP(+) = L-glutamyl 5-phosphate + NADPH + H(+) [RHEA:19541]

Sub-pathway: L-glutamate 5-semialdehyde from L-ornithine
Step 1 of 1: ornithine aminotransferase (EC 2.6.1.13). Genes: CAR2 (EHS24_008889, A0A427XNB3)
  a 2-oxocarboxylate + L-ornithine = L-glutamate 5-semialdehyde + an L-alpha-amino acid [RHEA:13877]

Sub-pathway: L-proline from L-glutamate 5-semialdehyde
Step 1 of 1: pyrroline-5-carboxylate reductase (EC 1.5.1.2). Genes: PRO3 (EHS24_007028, A0A427XWY1)
  L-proline + NADP(+) = (S)-1-pyrroline-5-carboxylate + NADPH + 2 H(+) [RHEA:14109]
